Organism: Drosophila melanogaster

Inferred computationally, by protein orthology, from the curated human pathway; names of forms and residue numbers follow that pathway's proteins.

Steps:

Step 1. FANCD2 binds FANCI
Reaction: FANCD2 + FANCI → FANCD2:FANCI
Compartment: nucleoplasm
Where:
  FANCD2:FANCI = complex of FANCD2, FANCI
PMID: 21764741, 19561358

Participating genes (2): FANCI, Fancd2

Name of the pathway: Fanconi Anemia Pathway
Reactome R-DME-6783310; GO: interstrand cross-link repair (GO:0036297)

Parent pathway: DNA Repair

PMID: 26048987, 23325218, 25099582, 21701511, 21734703, 17768402, 18995829, 18082604